Pathway: Lipopolysaccharide biosynthesis - Pseudomonas fulva
KEGG pathway pfv00540
Organism: Pseudomonas fulva (Prokaryotes > Bacteria > other Gammaproteobacteria > Pseudomonas)
Derived from the reference map by orthology, which does not show that the pathway is active here.
Class: Metabolism > Glycan biosynthesis and metabolism

Lipopolysaccharide (LPS) is the major component of the outer membrane of Gram-negative bacteria consisting of three domains: a hydrophobic anchor called lipid A, a non-repeating core oligosaccharide (OS) and a repetitive glycan polymer called O-antigen or O-polysaccharide (O-PS). The enzymes for the biosynthesis of lipid A are well conserved among Gram-negative bacterial species. The core OS connecting lipid A with O-antigen is divided into inner and outer parts. Five core types, K-12 and R1-R4, are identified in Escherichia coli, with the common inner part composed of Kdo (ketodeoxyoctulosonic acid) and Hep (heptose) residues and the outer part made of various sugar residues. O-antigen is the most variable part used for serotyping of pathogenic Escherichia coli, where about 170 types are known. All three domains are involved in toxicity, pathogenicity, antimicrobial resistance and other activities.

[KDO2-lipid A biosynthesis, Raetz pathway, LpxL-LpxM type (module M00060, partly present)]
1. UDP-N-acetyl-alpha-D-glucosamine => UDP-3-O-(3-hydroxytetradecanoyl)-N-acetylglucosamine. (3R)-3-Hydroxytetradecanoyl-[acyl-carrier protein] + UDP-N-acetyl-alpha-D-glucosamine <=> Acyl-carrier protein + UDP-3-O-(3-hydroxytetradecanoyl)-N-acetylglucosamine (R04567, EC 2.3.1.129). Catalysed by UDP-N-acetylglucosamine acyltransferase: Psefu_3420.
2. UDP-3-O-(3-hydroxytetradecanoyl)-N-acetylglucosamine => UDP-3-O-(3-hydroxytetradecanoyl)-D-glucosamine. UDP-3-O-(3-hydroxytetradecanoyl)-N-acetylglucosamine + H2O <=> UDP-3-O-(3-hydroxytetradecanoyl)-D-glucosamine + Acetate (R04587, EC 3.5.1.108). Catalysed by UDP-3-O-[3-hydroxymyristoyl] N-acetylglucosamine deacetylase: Psefu_3559.
3. UDP-3-O-(3-hydroxytetradecanoyl)-D-glucosamine => UDP-2,3-bis(3-hydroxytetradecanoyl)glucosamine. UDP-3-O-(3-hydroxytetradecanoyl)-D-glucosamine + (3R)-3-Hydroxytetradecanoyl-[acyl-carrier protein] <=> UDP-2,3-bis(3-hydroxytetradecanoyl)glucosamine + Acyl-carrier protein (R04550, EC 2.3.1.191). Catalysed by UDP-3-O-[3-hydroxymyristoyl] glucosamine N-acyltransferase: Psefu_3422.
4. UDP-2,3-bis(3-hydroxytetradecanoyl)glucosamine => Lipid X. UDP-2,3-bis(3-hydroxytetradecanoyl)glucosamine + H2O <=> UMP + Lipid X (R04549, EC 3.6.1.54). Catalysed by UDP-2,3-diacylglucosamine hydrolase: Psefu_2240.
5. UDP-2,3-bis(3-hydroxytetradecanoyl)glucosamine + Lipid X => Lipid A disaccharide. UDP-2,3-bis(3-hydroxytetradecanoyl)glucosamine + Lipid X <=> UDP + Lipid A disaccharide (R04606, EC 2.4.1.182). Catalysed by lipid-A-disaccharide synthase: Psefu_3419.
6. Lipid A disaccharide => 2,3,2'3'-Tetrakis(3-hydroxytetradecanoyl)-D-glucosaminyl-1,6-beta-D-glucosamine 1,4'-bisphosphate. ATP + Lipid A disaccharide <=> ADP + 2,3,2'3'-Tetrakis(3-hydroxytetradecanoyl)-D-glucosaminyl-1,6-beta-D-glucosamine 1,4'-bisphosphate (R04657, EC 2.7.1.130). Catalysed by tetraacyldisaccharide 4'-kinase: Psefu_2887.
7. 2,3,2'3'-Tetrakis(3-hydroxytetradecanoyl)-D-glucosaminyl-1,6-beta-D-glucosamine 1,4'-bisphosphate => 3-Deoxy-D-manno-octulosonyl-lipid IV(A). 2,3,2'3'-Tetrakis(3-hydroxytetradecanoyl)-D-glucosaminyl-1,6-beta-D-glucosamine 1,4'-bisphosphate + CMP-3-deoxy-D-manno-octulosonate <=> 3-Deoxy-D-manno-octulosonyl-lipid IV(A) + CMP (R04658, EC 2.4.99.12). Catalysed by 3-deoxy-D-manno-octulosonic-acid transferase: Psefu_4161.
8. 3-Deoxy-D-manno-octulosonyl-lipid IV(A) => KDO2-lipid IVA. 3-Deoxy-D-manno-octulosonyl-lipid IV(A) + CMP-3-deoxy-D-manno-octulosonate <=> KDO2-lipid IVA + CMP (R05074, EC 2.4.99.13). Catalysed by 3-deoxy-D-manno-octulosonic-acid transferase: Psefu_4161.
9. KDO2-lipid IVA => Lauroyl-KDO2-lipid IV(A). Dodecanoyl-[acyl-carrier protein] + KDO2-lipid IVA <=> Lauroyl-KDO2-lipid IV(A) + Acyl-carrier protein (R05146, EC 2.3.1.241). Catalysed by Kdo2-lipid IVA lauroyltransferase/acyltransferase: Psefu_0020, Psefu_1721.
10. Lauroyl-KDO2-lipid IV(A) => KDO2-lipid A. Reaction R05075. No gene is listed for this step.

[Further reactions]
* Lipid IVB => Deacyl-lipid IVB. Lipid IVB + H2O <=> Deacyl-lipid IVB + (R)-3-Hydroxymyristic acid (R12198, EC 3.1.1.-). Catalysed by lipid A 3-O-deacylase: Psefu_0930.
* 2,3,2'3'-Tetrakis(3-hydroxytetradecanoyl)-D-glucosaminyl-1,6-beta-D-glucosamine 1,4'-bisphosphate => Deacyl-lipid IVA. 2,3,2'3'-Tetrakis(3-hydroxytetradecanoyl)-D-glucosaminyl-1,6-beta-D-glucosamine 1,4'-bisphosphate + H2O <=> Deacyl-lipid IVA + (R)-3-Hydroxymyristic acid (R12199, EC 3.1.1.-). Catalysed by lipid A 3-O-deacylase: Psefu_0930.
* D-Arabinose 5-phosphate => 3-Deoxy-D-manno-octulosonate 8-phosphate. 3-Deoxy-D-manno-octulosonate 8-phosphate + Orthophosphate <=> Phosphoenolpyruvate + D-Arabinose 5-phosphate + H2O (R03254, EC 2.5.1.55). Catalysed by 2-dehydro-3-deoxyphosphooctonate aldolase (KDO 8-P synthase): Psefu_3413.
* 3-Deoxy-D-manno-octulosonate 8-phosphate => 3-Deoxy-D-manno-octulosonate. 3-Deoxy-D-manno-octulosonate 8-phosphate + H2O <=> 3-Deoxy-D-manno-octulosonate + Orthophosphate (R03350, EC 3.1.3.45). Catalysed by 3-deoxy-D-manno-octulosonate 8-phosphate phosphatase (KDO 8-P phosphatase): Psefu_3671.
* 3-Deoxy-D-manno-octulosonate => CMP-3-deoxy-D-manno-octulosonate. CTP + 3-Deoxy-D-manno-octulosonate <=> Diphosphate + CMP-3-deoxy-D-manno-octulosonate (R03351, EC 2.7.7.38). Catalysed by 3-deoxy-manno-octulosonate cytidylyltransferase (CMP-KDO synthetase): Psefu_2885.
* Sedoheptulose 7-phosphate <=> D-glycero-beta-D-manno-Heptose 7-phosphate (R05645, EC 5.3.1.28). Catalysed by D-sedoheptulose 7-phosphate isomerase: Psefu_3578, Psefu_2943.
* D-glycero-beta-D-manno-Heptose 7-phosphate => D-glycero-beta-D-manno-Heptose 1,7-bisphosphate. ATP + D-glycero-beta-D-manno-Heptose 7-phosphate <=> ADP + D-glycero-beta-D-manno-Heptose 1,7-bisphosphate (R05646, EC 2.7.1.167). Catalysed by D-beta-D-heptose 7-phosphate kinase / D-beta-D-heptose 1-phosphate adenosyltransferase: Psefu_4167.
* D-glycero-beta-D-manno-Heptose 1,7-bisphosphate => D-glycero-beta-D-manno-Heptose 1-phosphate. D-glycero-beta-D-manno-Heptose 1,7-bisphosphate + H2O <=> D-glycero-beta-D-manno-Heptose 1-phosphate + Orthophosphate (R05647, EC 3.1.3.82). Catalysed by D-glycero-D-manno-heptose 1,7-bisphosphate phosphatase: Psefu_0012.
* D-glycero-beta-D-manno-Heptose 1-phosphate => ADP-D-glycero-beta-D-manno-heptose. ATP + D-glycero-beta-D-manno-Heptose 1-phosphate <=> Diphosphate + ADP-D-glycero-beta-D-manno-heptose (R05644, EC 2.7.7.70). Catalysed by D-beta-D-heptose 7-phosphate kinase / D-beta-D-heptose 1-phosphate adenosyltransferase: Psefu_4167.
* Sedoheptulose 7-phosphate <=> D-glycero-alpha-D-manno-Heptose 7-phosphate (R09769, EC 5.3.1.28). Catalysed by D-sedoheptulose 7-phosphate isomerase: Psefu_3578, Psefu_2943.
* D-glycero-alpha-D-manno-Heptose 1,7-bisphosphate => D-glycero-alpha-D-manno-Heptose 1-phosphate. D-glycero-alpha-D-manno-Heptose 1,7-bisphosphate + H2O <=> D-glycero-alpha-D-manno-Heptose 1-phosphate + Orthophosphate (R09771, EC 3.1.3.83). Catalysed by D-glycero-D-manno-heptose 1,7-bisphosphate phosphatase: Psefu_0012.
* Octadecanoyl-[acyl-carrier protein] + H. pylori KDO2-lipid IVA <=> Stearoyl-KDO2-lipid IVA + Acyl-carrier protein (R12193, EC 2.3.1.-). Catalysed by Kdo2-lipid IVA lauroyltransferase/acyltransferase: Psefu_0020, Psefu_1721.
* D-Arabinose 5-phosphate <=> D-Ribulose 5-phosphate (R01530, EC 5.3.1.13). Catalysed by arabinose-5-phosphate isomerase: Psefu_3670.
* 3-Deoxy-D-manno-octulosonyl-lipid IV(A) + CMP-3-deoxy-D-manno-octulosonate <=> Di[3-deoxy-D-manno-octulosonyl]-lipid IV(A) + CMP (R06285, EC 2.4.99.13). Catalysed by 3-deoxy-D-manno-octulosonic-acid transferase: Psefu_4161.

[Other genes on the map]
* Psefu_4190: lipopolysaccharide heptosyltransferase I [K02841; EC 2.4.99.23]
* Psefu_4191: lipopolysaccharide heptosyltransferase II [K02843; EC 2.4.99.24]
* Psefu_4188: lipopolysaccharide kinase [K02848; EC 2.7.1.235]
* Psefu_4189: glycosyl transferase group 1 [K02844; EC 2.4.1.-]

[Compounds on the reference map, across all species]
UDP-N-acetyl-alpha-D-glucosamine; D-Ribulose 5-phosphate; Acyl-carrier protein; D-Arabinose 5-phosphate; 3-Deoxy-D-manno-octulosonate; Octadecanoyl-[acyl-carrier protein]; CMP-3-deoxy-D-manno-octulosonate; 3-Deoxy-D-manno-octulosonate 8-phosphate; UDP-2,3-bis(3-hydroxytetradecanoyl)glucosamine; UDP-3-O-(3-hydroxytetradecanoyl)-N-acetylglucosamine; Lipid X; 2,3,2'3'-Tetrakis(3-hydroxytetradecanoyl)-D-glucosaminyl-1,6-beta-D-glucosamine 1,4'-bisphosphate; Lipid A disaccharide; Dodecanoyl-[acyl-carrier protein]; Sedoheptulose 7-phosphate; Tetradecanoyl-[acp]; UDP-3-O-(3-hydroxytetradecanoyl)-D-glucosamine; 3-Deoxy-D-manno-octulosonyl-lipid IV(A); KDO2-lipid IVA; KDO2-lipid A; Lauroyl-KDO2-lipid IV(A); ADP-D-glycero-beta-D-manno-heptose; ADP-L-glycero-beta-D-manno-heptose; D-glycero-beta-D-manno-Heptose 7-phosphate; D-glycero-beta-D-manno-Heptose 1-phosphate; D-glycero-beta-D-manno-Heptose 1,7-bisphosphate; 4-O-Phospho-alpha-Kdo-(2->6)-lipid IVA; D-glycero-alpha-D-manno-Heptose 7-phosphate; D-glycero-alpha-D-manno-Heptose 1,7-bisphosphate; D-glycero-alpha-D-manno-Heptose 1-phosphate; GDP-D-glycero-alpha-D-manno-heptose; Lipid IIA; alpha-Kdo-(2->4)-alpha-Kdo-(2->6)-[4-P-L-Ara4N]-lipid A; (9Z)-Hexadec-9-enoyl-KDO2-lipid IV(A); KDO2-lipid A 1-diphosphate; PEtN-KDO2-lipid A; KDO2-lipid A 1-(2-aminoethyl diphosphate); KDO2-lipid A 1,4'-bis(2-aminoethyl diphosphate); Lipid IVB; Deacyl-lipid IVB; Deacyl-lipid IVA; H. pylori KDO2-lipid A; Palmitoleoyl-myristoyl-KDO2-lipid A; 3'-O-Deacylated KDO2-lipid A; C16-KDO2-lipid A; 1-Dephospho-KDO2-lipid A; 1-PEtN-KDO2-lipid A; 1-PEtN-KDO-lipid A; 4'-Dephosphorylated 1-PEtN-KDO-lipid A; H. pylori KDO-lipid A; Stearoyl-KDO2-lipid IVA; Lipid IIB; (S)-2-Hydroxymyristate-modified lipid A; H. pylori KDO2-lipid IVA

[Related pathways]
* Pentose phosphate pathway; Amino sugar and nucleotide sugar metabolism
